Hexose metabolism in Paralysiella testudinis

Class: Carbohydrate metabolism. Proteins placed by automatic annotation (unreviewed entries).

Member: aldose 1-epimerase (EC 5.1.3.3). Genes: JQU52_09960 (A0A892ZDN3)
  alpha-D-glucose = beta-D-glucose [RHEA:10264]
